Organism: Chenopodium quinoa
Source: MapMan bin assignment (MapMan store resource 546)

Genes assigned to this bin (2):
- aur62004282-ra
- aur62033375-ra

MapMan bin: Protein translocation > endoplasmic reticulum > GET post-translational insertion system > component GET3
Identifier: 23.3.2.2
Parent bin: Protein translocation > endoplasmic reticulum > GET post-translational insertion system
